Gut microbiome atlas model msp_1229: Glyoxylate and dicarboxylate metabolism
Organism: Bacteroides ilei (metagenomic species pangenome msp_1229)
8 reactions.
The model file names no subsystems; reactions are grouped by the subsystem or pathway that their identifiers have in BiGG, VMH, KEGG or MetaCyc, so a group may be only a fragment of its pathway.

1. 4-Hydroxy-2-oxoglutarate glyoxylate-lyase (rxn00328), EC 4.1.3.16, 4.1.1.3, 4.1.2.14
   4-Hydroxy-2-oxoglutarate -> Pyruvate + Glyoxalate  (cytosol)

2. Glycolate:NAD+ oxidoreductase (rxn00512), EC 1.1.1.26, 1.1.1.29
   NADH + Glyoxalate + H+ -> NAD + Glycolate  (cytosol)

3. (S)-2-Hydroxy-acid:oxygen 2-oxidoreductase (rxn00333), EC 1.1.3.15
   O2 + Glycolate -> H2O2 + Glyoxalate  (cytosol)

4. glycine synthase (rxn00908), EC 2.1.2.10
   NAD + Glycine + Tetrahydrofolate <-> NADH + CO2 + NH3 + 5-10-Methylenetetrahydrofolate  (cytosol)

5. 2-Phosphoglycolate phosphohydrolase (rxn00980), EC 3.1.3.18
   H2O + 2-Phosphoglycolate -> Phosphate + H+ + Glycolate  (cytosol)

6. Glycol:NAD+ oxidoreductase (rxn01305), EC 1.1.1.77
   NAD + 1,2-Ethanediol <-> NADH + H+ + Glycolaldehyde  (cytosol)

7. glycolaldehyde:NAD+ oxidoreductase (rxn00979), EC 1.2.1.21
   H2O + NAD + Glycolaldehyde -> NADH + 2 H+ + Glycolate  (cytosol)

8. L-Glutamate:ferredoxin oxidoreductase (transaminating) (rxn12822), EC 1.4.7.1
   2-Oxoglutarate + L-Glutamine + 2 H+ + 2 Reducedferredoxin -> 2 L-Glutamate + 2 Oxidizedferredoxin  (cytosol)